One subsystem of SRR22360834_bin.10 (ParkinsonLab/Chicken_microbiome), a genome-scale metabolic model of Candidatus Heritagella intestinalis: 3 reactions and 1 gene.

1. L-Leucine:2-oxoglutarate aminotransferase, EC 2.6.1.6, 2.6.1.42
   2-Oxoglutarate + L-Leucine <-> L-Glutamate + 4MOP  (cytosol)
   Genes: k141_7424_2662_3840

2. L-Valine:2-oxoglutarate aminotransferase, EC 2.6.1.6, 2.6.1.42
   2-Oxoglutarate + L-Valine <-> L-Glutamate + 3-Methyl-2-oxobutanoate  (cytosol)
   Genes: k141_7424_2662_3840

3. L-Isoleucine:2-oxoglutarate aminotransferase, EC 2.6.1.6, 2.6.1.42
   2-Oxoglutarate + L-Isoleucine <-> L-Glutamate + 3MOP  (cytosol)
   Genes: k141_7424_2662_3840

Subsystem: L-leucine degradation IV (Stickland reaction)